Organism: Homo sapiens

Components:
MEN1 (Menin, UniProt O00255)
CYP4X1 (Cytochrome P450 4X1, UniProt Q8N118)
KMT2C (Histone-lysine N-methyltransferase 2C, UniProt Q8NEZ4)
UNKL (Putative E3 ubiquitin-protein ligase UNKL, UniProt Q9H9P5)

hu.MAP: huMAP3_12999.1
Evidence: machine learning method evidence used in automatic assertion (ECO:0008004)

Complex: Predicted complex CYP4X1-KMT2C-MEN1-UNKL
Complex Portal accession: CPX-23270